Clusters of the STRING functional association network
Organism: Paraburkholderia tropica

Mixed, incl. NmrA-like family, and HxlR-like helix-turn-helix: SEI87818.1, SEJ57942.1, SEJ85558.1, SEK05239.1, SEK04012.1, SEK04021.1, SEK04027.1, SEK08783.1, SEK08788.1, SEK08791.1, SEK08794.1, SEK08799.1, SEK08803.1, SEK10425.1, SEK12794.1, SEK12898.1, SEK15408.1, SEK15410.1, SEK15845.1, SEK15847.1, SEK15848.1
Mixed, incl. HxlR-like helix-turn-helix, and NmrA-like family: SEI87818.1, SEJ57942.1, SEJ85558.1, SEK04012.1, SEK04021.1, SEK04027.1, SEK10425.1, SEK12794.1, SEK12898.1, SEK15845.1, SEK15847.1, SEK15848.1
Mixed, incl. HxlR-like helix-turn-helix, and NmrA-like family: SEJ57942.1, SEJ85558.1, SEK10425.1, SEK12794.1, SEK15845.1, SEK15847.1, SEK15848.1
Mixed, incl. SIR2-like domain, and AAA domain: SEI87818.1, SEK04012.1, SEK04021.1, SEK04027.1, SEK12898.1
Mixed, incl. Deglycase PfpI, and Transcription regulator Rrf2: SEK08783.1, SEK08788.1, SEK08791.1, SEK08794.1, SEK08799.1, SEK08803.1
Mixed, incl. Pirin, and Peptidase M4/M1, CTD superfamily: SEI89183.1, SEI89268.1, SEI89293.1, SEI89326.1, SEJ08221.1, SEJ94708.1, SEK09227.1, SEK09231.1, SEK09238.1, SEK13422.1, SEK14508.1, azoR, SEK15344.1
Pirin: SEJ08221.1, SEJ94708.1, SEK09227.1, SEK13422.1, SEK14508.1
Arginine deiminase, and Amino acid antiporter: SEJ67849.1, SEJ67869.1, arcA, SEJ67902.1, SEK15143.1, arcA-2
Mixed, incl. Purine nucleobase metabolic process, and [2Fe-2S]-binding: SEI88901.1, actP, SEI93955.1, SEJ09002.1, SEJ09027.1, SEJ09057.1, SEJ52425.1, SEJ52445.1, SEJ52466.1, SEJ52485.1, SEJ52506.1, SEJ52525.1, SEJ52545.1, SEJ77444.1, SEJ77483.1, SEJ91308.1, SEJ91316.1, tadA, SEJ91374.1, SEJ91384.1, SEJ91396.1, SEJ91410.1, alc, allA, SEJ91505.1, SEJ91520.1, SEJ91533.1, SEJ99477.1, SEJ99501.1, SEJ99561.1, SEK09191.1, SEK09194.1, SEK10696.1, SEK10699.1, SEK12070.1, SEK12072.1, SEK12075.1, SEK12077.1, SEK12081.1, SEK12085.1, SEK12087.1, SEK12090.1, SEK12094.1, actP-2, SEK12100.1, SEK14243.1, SEK14245.1, SEK14248.1, SEK14251.1, SEK14898.1, SEK14899.1, SEK14900.1, SEK14901.1
Mixed, incl. Purine nucleobase metabolic process, and [2Fe-2S]-binding: SEI88901.1, SEJ09002.1, SEJ09027.1, SEJ09057.1, SEJ52425.1, SEJ52445.1, SEJ52466.1, SEJ52485.1, SEJ52506.1, SEJ52525.1, SEJ52545.1, SEJ77444.1, SEJ77483.1, SEJ91374.1, SEJ91384.1, SEJ91396.1, SEJ91410.1, alc, allA, SEJ91505.1, SEJ91520.1, SEJ91533.1, SEJ99477.1, SEJ99501.1, SEJ99561.1, SEK10696.1, SEK10699.1, SEK12072.1, SEK12075.1, SEK12077.1, SEK14243.1, SEK14245.1, SEK14248.1, SEK14898.1, SEK14899.1, SEK14900.1, SEK14901.1
Mixed, incl. [2Fe-2S]-binding, and Aldehyde oxidase/xanthine dehydrogenase, a/b hammerhead: SEJ09002.1, SEJ09027.1, SEJ09057.1, SEJ52425.1, SEJ52445.1, SEJ52466.1, SEJ52485.1, SEJ52506.1, SEJ52525.1, SEJ52545.1, SEJ77483.1, SEJ99477.1, SEJ99501.1, SEJ99561.1, SEK10696.1, SEK10699.1, SEK12072.1, SEK12075.1, SEK12077.1, SEK14243.1, SEK14245.1, SEK14248.1, SEK14898.1, SEK14899.1, SEK14900.1, SEK14901.1
[2Fe-2S]-binding, and Aldehyde oxidase/xanthine dehydrogenase, a/b hammerhead: SEJ09002.1, SEJ09027.1, SEJ09057.1, SEJ77483.1, SEJ99477.1, SEJ99501.1, SEJ99561.1, SEK10696.1, SEK10699.1, SEK12072.1, SEK12075.1, SEK12077.1, SEK14243.1, SEK14245.1, SEK14248.1, SEK14898.1, SEK14899.1, SEK14900.1, SEK14901.1
Carboxylate reductase activity, and Aldehyde oxidase/xanthine dehydrogenase: SEK14243.1, SEK14245.1, SEK14248.1, SEK14899.1, SEK14900.1, SEK14901.1
Oxidoreductase molybdopterin-binding subunit, IorB-related, and [2Fe-2S]-binding: SEJ99501.1, SEJ99561.1, SEK12072.1, SEK12075.1, SEK12077.1
Mixed, incl. Furfural degradation, and Uncharacterised protein family CoxE-like: SEJ52425.1, SEJ52445.1, SEJ52466.1, SEJ52485.1, SEJ52506.1, SEJ52525.1, SEJ52545.1
Mixed, incl. Purine metabolism, and Uracil/uridine/allantoin permease: SEJ77444.1, SEJ91374.1, SEJ91384.1, SEJ91396.1, SEJ91410.1, alc, allA, SEJ91505.1, SEJ91520.1, SEJ91533.1
Purine metabolism, and Polysaccharide deacetylase: SEJ91396.1, SEJ91410.1, alc, allA, SEJ91520.1
Mixed, incl. Sodium/solute symporter, and Protein of unknown function DUF485: actP, SEI93955.1, SEK09191.1, SEK09194.1, SEK12070.1, SEK12081.1, SEK12085.1, SEK12087.1, SEK12090.1, SEK12094.1, actP-2, SEK12100.1
Mixed, incl. Protein of unknown function DUF485, and Sodium/solute symporter, conserved site: SEK12087.1, SEK12090.1, SEK12094.1, actP-2, SEK12100.1
Nickel cation binding, and Protein maturation: SEI80337.1, SEI80371.1, SEI80409.1, SEI80445.1, SEI80477.1, SEI80521.1, SEI80553.1, SEI80582.1, SEI80613.1, SEI80654.1, SEI80686.1, SEI80717.1, SEI80754.1, SEI80787.1, SEI80824.1, SEI80856.1, SEJ95036.1, SEJ95048.1, ureG, ureF, ureE, ureC, ureB, ureA, ureD, SEK14641.1
Cysteine and methionine metabolism, and Cysteine-tRNA ligase: SEI99617.1, SEI99643.1, SEJ27084.1, SEJ39094.1, SEJ40722.1, thrB, metZ, SEJ48575.1, SEJ50964.1, metK, SEJ46574.1, ahcY, cysS, SEJ70537.1, SEJ71491.1, SEJ76720.1, serC, SEJ84395.1, SEJ84405.1, SEJ85099.1, SEJ85109.1, SEJ90413.1, cysS-2, serC-2, SEK05247.1, SEK07713.1, SEK07739.1, metE, SEK11710.1, SEK14616.1, SEK15075.1
Mixed, incl. Protein maturation, and Ferredoxin hydrogenase activity: SEI80337.1, SEI80371.1, SEI80409.1, SEI80445.1, SEI80477.1, SEI80521.1, SEI80553.1, SEI80582.1, SEI80613.1, SEI80654.1, SEI80686.1, SEI80717.1, SEI80754.1, SEI80787.1, SEI80824.1, SEI80856.1
Mixed, incl. Ferredoxin hydrogenase activity, and Peptidase A31 family: SEI80337.1, SEI80371.1, SEI80409.1, SEI80445.1, SEI80521.1, SEI80553.1
Sulfur amino acid biosynthetic process, and Cysteine-tRNA ligase: SEI99617.1, SEI99643.1, SEJ27084.1, SEJ39094.1, thrB, metZ, metK, SEJ46574.1, ahcY, cysS, SEJ76720.1, SEJ84405.1, SEJ85099.1, SEJ85109.1, SEJ90413.1, cysS-2, SEK05247.1, SEK07713.1, metE, SEK14616.1, SEK15075.1
Mixed, incl. ATPase complex, and HupF/HypC family: SEI80686.1, SEI80717.1, SEI80754.1, SEI80787.1, SEI80824.1, SEI80856.1
Mixed, incl. Cys/Met metabolism, pyridoxal phosphate-dependent enzyme, and S-methyltransferase activity: SEI99617.1, SEI99643.1, SEJ27084.1, SEJ39094.1, metZ, metK, SEJ46574.1, ahcY, SEJ84405.1, metE, SEK14616.1
Urea metabolic process, and Nickel insertion: ureG, ureF, ureE, ureC, ureB, ureA
Mostly uncharacterized, incl. Hydrolase activity, hydrolyzing O-glycosyl compounds, and Tannase/feruloyl esterase: SEJ21150.1, SEJ21171.1, SEJ21421.1, SEJ16932.1, SEJ25256.1, SEJ39738.1, SEJ39785.1, SEJ34128.1, SEJ34585.1, SEJ47619.1, SEJ47638.1, SEJ48554.1, SEJ45347.1, SEJ59387.1, SEJ59405.1, SEJ59422.1, SEJ59441.1, SEJ59458.1, SEJ58277.1, SEJ58297.1, SEJ58321.1, SEJ83880.1, SEJ83896.1, SEJ83914.1, SEJ82962.1, SEJ88667.1, SEJ88681.1, SEJ91263.1, SEJ91897.1, SEJ91912.1, SEJ95962.1, SEJ98519.1, SEK01880.1, SEK01886.1, SEK01891.1, SEK01895.1, SEK02025.1, SEK02034.1, SEK02045.1, SEK02059.1, SEK02956.1, SEK03079.1, SEK03110.1, SEK03225.1, SEK01834.1, SEK06408.1, SEK10429.1, SEK11911.1, SEK11993.1, SEK12046.1, SEK13282.1, SEK14595.1, SEK14672.1, SEK14673.1, SEK14675.1, SEK15463.1, SEK15464.1, SEK15465.1, SEK15735.1
Mixed, incl. Hydrolase activity, hydrolyzing O-glycosyl compounds, and SGNH hydrolase-type esterase domain: SEJ21421.1, SEJ16932.1, SEJ25256.1, SEJ34128.1, SEJ34585.1, SEJ47619.1, SEJ47638.1, SEJ48554.1, SEJ45347.1, SEJ58277.1, SEJ58297.1, SEJ58321.1, SEJ83880.1, SEJ83896.1, SEJ83914.1, SEJ82962.1, SEJ88667.1, SEJ88681.1, SEJ91263.1, SEJ91897.1, SEJ91912.1, SEJ95962.1, SEJ98519.1, SEK02025.1, SEK02034.1, SEK02045.1, SEK02059.1, SEK02956.1, SEK03079.1, SEK03110.1, SEK03225.1, SEK01834.1, SEK06408.1, SEK10429.1, SEK11911.1, SEK11993.1, SEK12046.1, SEK13282.1, SEK14595.1, SEK15463.1, SEK15464.1, SEK15465.1, SEK15735.1
Mixed, incl. Hydrolase activity, hydrolyzing O-glycosyl compounds, and SGNH hydrolase-type esterase domain: SEJ21421.1, SEJ25256.1, SEJ34128.1, SEJ34585.1, SEJ47619.1, SEJ47638.1, SEJ48554.1, SEJ45347.1, SEJ83880.1, SEJ83896.1, SEJ83914.1, SEJ82962.1, SEJ88667.1, SEJ88681.1, SEJ91263.1, SEJ91897.1, SEJ91912.1, SEJ95962.1, SEJ98519.1, SEK02025.1, SEK02034.1, SEK02045.1, SEK02059.1, SEK02956.1, SEK03079.1, SEK03110.1, SEK03225.1, SEK01834.1, SEK06408.1, SEK10429.1, SEK11911.1, SEK11993.1, SEK12046.1, SEK13282.1, SEK14595.1, SEK15735.1
Mixed, incl. SGNH hydrolase-type esterase domain, and Glycoside hydrolase superfamily: SEJ25256.1, SEJ48554.1, SEJ45347.1, SEJ83880.1, SEJ83896.1, SEJ83914.1, SEJ82962.1, SEJ91263.1, SEJ91897.1, SEJ91912.1, SEJ95962.1, SEJ98519.1, SEK03079.1, SEK03110.1, SEK01834.1, SEK06408.1, SEK11993.1, SEK12046.1, SEK14595.1
Cys/Met metabolism, pyridoxal phosphate-dependent enzyme, and Pterin binding enzyme: SEI99617.1, SEI99643.1, metZ, SEJ46574.1, SEJ84405.1, SEK14616.1
Glycoside hydrolase superfamily, and SGNH hydrolase-type esterase domain: SEJ25256.1, SEJ45347.1, SEJ82962.1, SEJ91263.1, SEJ98519.1, SEK03079.1, SEK03110.1, SEK06408.1, SEK11993.1, SEK12046.1, SEK14595.1
SGNH hydrolase-type esterase domain, and Hydrolase activity, hydrolyzing O-glycosyl compounds: SEJ45347.1, SEJ98519.1, SEK03079.1, SEK03110.1, SEK06408.1
Glycoside hydrolase superfamily: SEJ25256.1, SEJ82962.1, SEK11993.1, SEK12046.1, SEK14595.1
Mixed, incl. Hydrolase activity, acting on carbon-nitrogen (but not peptide) bonds, in linear amidines, and Terpene metabolic process: SEJ21421.1, SEJ34128.1, SEJ34585.1, SEK02025.1, SEK02034.1, SEK02045.1, SEK02059.1, SEK02956.1, SEK03225.1, SEK10429.1, SEK11911.1, SEK13282.1, SEK15735.1
Mixed, incl. Terpene metabolic process, and Asparaginase activity: SEJ21421.1, SEJ34128.1, SEK03225.1, SEK10429.1, SEK13282.1
Mixed, incl. Domain of unknown function DUF1989, and Agmatinase-related: SEJ34585.1, SEK02025.1, SEK02034.1, SEK02045.1, SEK02059.1
Mostly uncharacterized, incl. Ethanolamine ammonia-lyase activity, and Tannase/feruloyl esterase: SEJ21150.1, SEJ21171.1, SEJ39738.1, SEJ39785.1, SEJ59387.1, SEJ59405.1, SEJ59422.1, SEJ59441.1, SEJ59458.1, SEK01880.1, SEK01886.1, SEK01891.1, SEK01895.1, SEK14672.1, SEK14673.1, SEK14675.1
Mixed, incl. Ethanolamine ammonia-lyase activity, and Tannase/feruloyl esterase: SEJ21150.1, SEJ21171.1, SEJ59387.1, SEJ59405.1, SEJ59422.1, SEJ59441.1, SEJ59458.1, SEK01880.1, SEK01886.1, SEK01891.1, SEK01895.1
